Organism: Chlorobium ferrooxidans DSM 13031. Proteins placed by automatic annotation (unreviewed entries).

Member: lipid IVA 3-deoxy-D-manno-octulosonic acid transferase (EC 2.4.99.12). Genes: CferDRAFT_1085 (Q0YQB8)
  lipid IVA (E. coli) + CMP-3-deoxy-beta-D-manno-octulosonate = alpha-Kdo-(2->6)-lipid IVA (E. coli) + CMP + H(+) [RHEA:28066]

Pathway: LPS core biosynthesis (bacterial outer membrane biogenesis) in Chlorobium ferrooxidans DSM 13031.
